Organism: Avicennia marina
Source: MapMan bin assignment (PLAZA 5.0)

Biosynthesis (8):
MSTRG.19034, MSTRG.23265, MSTRG.23531, MSTRG.23862, MSTRG.2495, MSTRG.27325, MSTRG.2979, MSTRG.8951

Perception and signal transduction (38):
MSTRG.5546 MSTRG.6783 MSTRG.28123 MSTRG.1113 MSTRG.23553 MSTRG.25147 MSTRG.24329 MSTRG.19952 MSTRG.16175 MSTRG.22127 MSTRG.14957 MSTRG.23304 MSTRG.12395 MSTRG.5257 MSTRG.25603 MSTRG.15758 MSTRG.24304 MSTRG.5613 MSTRG.7437 MSTRG.1296 MSTRG.2105 MSTRG.16128 MSTRG.25297 MSTRG.22265 MSTRG.17426
MSTRG.2522 MSTRG.18795 MSTRG.12828 MSTRG.4971 MSTRG.11990 MSTRG.6672 MSTRG.24481 MSTRG.17674 MSTRG.10238 MSTRG.14226 MSTRG.12586 MSTRG.1340 MSTRG.14975

Conjugation and degradation (3):
MSTRG.13470, MSTRG.11111, MSTRG.22721

MapMan bin: Phytohormone action > brassinosteroid
Identifier: 11.3
Parent bin: Phytohormone action
Child terms with annotated genes: Phytohormone action > brassinosteroid > biosynthesis (8); Phytohormone action > brassinosteroid > perception and signal transduction (38); Phytohormone action > brassinosteroid > conjugation and degradation (3)
